Amino sugar and nucleotide sugar metabolism - Neoarius graeffei (lesser salmon catfish)
KEGG pathway ngra00520
Organism: Neoarius graeffei (lesser salmon catfish) (Eukaryotes > Animals > Fishes > Siluriformes)
Derived from the reference map by orthology, which does not show that the pathway is active here.
Class: Metabolism > Glycan biosynthesis and metabolism

UDP-GlcNAc biosynthesis, eukaryotes, Fru-6P => UDP-GlcNAc (module M00892, complete in this genome)
1) D-Fructose 6-phosphate => D-Glucosamine 6-phosphate. L-Glutamine + D-Fructose 6-phosphate <=> L-Glutamate + D-Glucosamine 6-phosphate (R00768, EC 2.6.1.16). Catalysed by glutamine---fructose-6-phosphate transaminase (isomerizing): gfpt1 (132892853), gfpt2 (132895608).
2) D-Glucosamine 6-phosphate => N-Acetyl-D-glucosamine 6-phosphate. Acetyl-CoA + D-Glucosamine 6-phosphate <=> CoA + N-Acetyl-D-glucosamine 6-phosphate (R02058, EC 2.3.1.4). Catalysed by glucosamine-phosphate N-acetyltransferase: gnpnat1 (132894189).
3) N-Acetyl-D-glucosamine 6-phosphate <=> N-Acetyl-alpha-D-glucosamine 1-phosphate (R08193, EC 5.4.2.3). Catalysed by phosphoacetylglucosamine mutase: pgm3 (132869577).
4) N-Acetyl-alpha-D-glucosamine 1-phosphate => UDP-N-acetyl-alpha-D-glucosamine. UTP + N-Acetyl-alpha-D-glucosamine 1-phosphate <=> Diphosphate + UDP-N-acetyl-alpha-D-glucosamine (R00416, EC 2.7.7.23). Catalysed by UDP-N-acetylglucosamine/UDP-N-acetylgalactosamine diphosphorylase: uap1l1 (132875585), uap1 (132885384).

UDP-Glc biosynthesis, Glc => UDP-Glc (module M00549, complete in this genome)
1) alpha-D-Glucose => alpha-D-Glucose 6-phosphate. ATP + alpha-D-Glucose <=> ADP + alpha-D-Glucose 6-phosphate (R01786, EC 2.7.1.1, 2.7.1.2). Catalysed by hexokinase: hk2 (132872596), hk1 (132889624), hkdc1 (132889625); glucokinase: gck (132892845).
2) alpha-D-Glucose 6-phosphate <=> D-Glucose 1-phosphate. D-Glucose 1-phosphate <=> alpha-D-Glucose 6-phosphate (R00959, EC 5.4.2.2). Catalysed by phosphoglucomutase: pgm1 (132885345), 132886392; phosphoglucomutase / phosphopentomutase: pgm2 (132883279).
3) D-Glucose 1-phosphate <=> UDP-glucose. UTP + D-Glucose 1-phosphate <=> Diphosphate + UDP-glucose (R00289, EC 2.7.7.9). Catalysed by UTP--glucose-1-phosphate uridylyltransferase: ugp2a (132866368), ugp2b (132894112).

GDP-Man biosynthesis, Man => GDP-Man (module M01015, complete in this genome)
1) D-Mannose => D-Mannose 6-phosphate. ATP + D-Mannose <=> ADP + D-Mannose 6-phosphate (R01326, EC 2.7.1.1). Catalysed by hexokinase: hk2, hk1, hkdc1.
2) D-Mannose 6-phosphate <=> D-Mannose 1-phosphate (R01818, EC 5.4.2.8). Catalysed by phosphomannomutase: pmm2 (132866028), pmm1 (132870634).
3) D-Mannose 1-phosphate <=> GDP-mannose. GTP + D-Mannose 1-phosphate <=> Diphosphate + GDP-mannose (R00885, EC 2.7.7.13). Catalysed by mannose-1-phosphate guanylyltransferase: gmppb (132874513), gmppab (132884918), gmppaa (132892068).

UDP-Gal biosynthesis, Gal => UDP-Gal (module M00554, complete in this genome)
1) alpha-D-Galactose => alpha-D-Galactose 1-phosphate. ATP + alpha-D-Galactose <=> ADP + alpha-D-Galactose 1-phosphate (R01092, EC 2.7.1.6). Catalysed by galactokinase: galk1 (132898408).
2) alpha-D-Galactose 1-phosphate <=> UDP-alpha-D-galactose. UDP-glucose + alpha-D-Galactose 1-phosphate <=> D-Glucose 1-phosphate + UDP-alpha-D-galactose (R00955, EC 2.7.7.12). Catalysed by UDPglucose--hexose-1-phosphate uridylyltransferase: galt (132873427).

GDP-L-Fuc biosynthesis, L-Fuc => GDP-L-Fuc (module M01001, complete in this genome)
1) L-Fucose => L-Fucose 1-phosphate. ATP + L-Fucose <=> ADP + L-Fucose 1-phosphate (R03161, EC 2.7.1.52). Catalysed by fucokinase: 132881651.
2) L-Fucose 1-phosphate <=> GDP-L-fucose. GTP + L-Fucose 1-phosphate <=> Diphosphate + GDP-L-fucose (R01951, EC 2.7.7.30). Catalysed by fucose-1-phosphate guanylyltransferase: fpgt (132893491).

UDP-Xyl/L-Ara biosynthesis, UDP-Glc => UDP-Xyl => UDP-L-Ala (module M00997, partly present)
1) UDP-glucose => UDP-glucuronate. UDP-glucose + H2O + 2 NAD+ <=> UDP-glucuronate + 2 NADH + 2 H+ (R00286, EC 1.1.1.22). Catalysed by UDPglucose 6-dehydrogenase: ugdh (132883195).
2) UDP-glucuronate => UDP-D-xylose. UDP-glucuronate <=> UDP-D-xylose + CO2 (R01384, EC 4.1.1.35). Catalysed by UDP-glucuronate decarboxylase: uxs1 (132891756).
3) UDP-D-xylose <=> UDP-L-arabinose. Reaction R01473. No gene is listed for this step.

Further reactions
- N-Acetyl-alpha-D-galactosamine 1-phosphate <=> UDP-N-acetyl-D-galactosamine. UTP + N-Acetyl-alpha-D-galactosamine 1-phosphate <=> Diphosphate + UDP-N-acetyl-D-galactosamine (R10183, EC 2.7.7.83). Catalysed by UDP-N-acetylglucosamine/UDP-N-acetylgalactosamine diphosphorylase: uap1l1, uap1.
- N-Acetyl-D-glucosamine => N-Acetyl-D-glucosamine 6-phosphate. ATP + N-Acetyl-D-glucosamine <=> ADP + N-Acetyl-D-glucosamine 6-phosphate (R01201, EC 2.7.1.59). Catalysed by N-acetylglucosamine kinase: nagk (132884995).
- D-Fructose 6-phosphate <=> D-Mannose 6-phosphate. D-Mannose 6-phosphate <=> D-Fructose 6-phosphate (R00772, EC 5.3.1.8). Catalysed by mannose-6-phosphate isomerase: mpi (132881728).
- UDP-glucose <=> UDP-alpha-D-galactose (R00291, EC 5.1.3.2). Catalysed by UDP-glucose 4-epimerase: gale (132894073).
- D-Glucuronate => D-Glucuronate 1-phosphate. ATP + D-Glucuronate <=> ADP + D-Glucuronate 1-phosphate (R01476, EC 2.7.1.43). Catalysed by glucuronokinase: gkup (132901432).
- D-Glucosamine 6-phosphate => D-Fructose 6-phosphate. D-Glucosamine 6-phosphate + H2O <=> D-Fructose 6-phosphate + Ammonia (R00765, EC 3.5.99.6). Catalysed by glucosamine-6-phosphate deaminase: gnpda1 (132882032), gnpda2 (132890733).
- UDP-N-acetyl-alpha-D-glucosamine => Chitin. UDP-N-acetyl-alpha-D-glucosamine + Chitin <=> UDP + Chitin (R02335, EC 2.4.1.16). Catalysed by chitin synthase: chs1 (132882555), 132883354, 132883355, 132883356, 132888284.
- Chitin => N-Acetyl-D-glucosamine. Chitin + H2O <=> N-Acetyl-D-glucosamine + Chitin (R01206, EC 3.2.1.14). Catalysed by chitinase: 132874240, 132874345, 132874356, 132874387, 132874402, 132896185, 132896187, 132896914, 132896916, 132896917, 132896918.
- N-Acetyl-D-glucosamine <=> N-Acetyl-D-mannosamine (R01207, EC 5.1.3.8). Catalysed by N-acylglucosamine 2-epimerase: renbp (132892917).
- N-Acetyl-D-mannosamine => N-Acetyl-D-mannosamine 6-phosphate. ATP + N-Acetyl-D-mannosamine <=> ADP + N-Acetyl-D-mannosamine 6-phosphate (R02705, EC 2.7.1.60). Catalysed by bifunctional UDP-N-acetylglucosamine 2-epimerase / N-acetylmannosamine kinase: gne (132883324).
- N-Acetyl-D-glucosamine 6-phosphate => D-Glucosamine 6-phosphate. N-Acetyl-D-glucosamine 6-phosphate + H2O <=> D-Glucosamine 6-phosphate + Acetate (R02059, EC 3.5.1.25). Catalysed by N-acetylglucosamine-6-phosphate deacetylase: amdhd2 (132870594).
- D-Glucosamine => D-Glucosamine 6-phosphate. ATP + D-Glucosamine <=> ADP + D-Glucosamine 6-phosphate (R01961, EC 2.7.1.1). Catalysed by hexokinase: hk2, hk1, hkdc1.
- Chitin => Chitobiose. Chitin + H2O <=> Chitobiose + Chitin (R02334, EC 3.2.1.14). Catalysed by chitinase: 132874240, 132874345, 132874356, 132874387, 132874402, 132896185, 132896187, 132896914, 132896916, 132896917, 132896918.
- Chitobiose => N-Acetyl-D-glucosamine. Chitobiose + H2O <=> 2 N-Acetyl-D-glucosamine (R00022, EC 3.2.1.52). Catalysed by hexosaminidase: hexa (132873710), hexb (132876027).
- alpha-D-Glucose 6-phosphate <=> beta-D-Fructose 6-phosphate (R02740, EC 5.3.1.9). Catalysed by glucose-6-phosphate isomerase: gpia (132881903), gpib (132887532).
- alpha-D-Glucose 6-phosphate <=> D-Fructose 6-phosphate (R13199, EC 5.3.1.9). Catalysed by glucose-6-phosphate isomerase: gpia, gpib.
- D-Fructose => D-Fructose 6-phosphate. ATP + D-Fructose <=> ADP + D-Fructose 6-phosphate (R00760, EC 2.7.1.1). Catalysed by hexokinase: hk2, hk1, hkdc1.
- N-Acetyl-D-galactosamine => N-Acetyl-alpha-D-galactosamine 1-phosphate. N-Acetyl-D-galactosamine + ATP <=> N-Acetyl-alpha-D-galactosamine 1-phosphate + ADP (R08967, EC 2.7.1.157). Catalysed by N-acetylgalactosamine kinase: galk2 (132881853).

Modules complete in this genome
- UDP-Glc biosynthesis, Glc => UDP-Glc (M00549)
- UDP-Gal biosynthesis, Gal => UDP-Gal (M00554)
- UDP-GlcNAc biosynthesis, eukaryotes, Fru-6P => UDP-GlcNAc (M00892)
- UDP-GlcNAc biosynthesis, GlcNAc => UDP-GlcNAc (M01003)
- GDP-Man biosynthesis, Man => GDP-Man (M01015)
- GDP-L-Fuc biosynthesis, L-Fuc => GDP-L-Fuc (M01001)
- GDP-Man biosynthesis, Fru-6P => GDP-Man (M01000)
